Vitamin B6 metabolism in Empedobacter falsenii
Subsystem of 343874.12 (emmamglass/ProbioticsAndWomensHealth), a genome-scale metabolic model of Empedobacter falsenii. It holds 10 reactions and 9 genes.
The model file names no subsystems; reactions are grouped by the subsystem or pathway that their identifiers have in BiGG, VMH, KEGG or MetaCyc, so a group may be only a fragment of its pathway.
Identifiers like rhj:HZY79_12550 are KEGG genes, often of other species, which seem to stand in for this genome's matching genes.

reaction | equation | compartment | EC | gene rule | PMID
rxn03951_c: NAD-dependent threonine 4-phosphate dehydrogenase | 4-(Phosphonooxy)-threonine + NAD <=> 2-Amino-3-oxo-4-phosphonooxybutyrate + NADH + H+ | cytosol | 1.1.1.262 | rhj:HZY79_12550 or cnr:EB819_00230 | -
rxn05116_c: rxn05116 | H+ + 2-Amino-3-oxo-4-phosphonooxybutyrate => 3-Amino-2-oxopropyl phosphate + CO2 | cytosol | - | rhj:HZY79_12550 or cnr:EB819_00230 | -
rxn04070_c: pyridoxine 5'-phosphate synthase | 1-deoxy-D-xylulose5-phosphate + 3-Amino-2-oxopropyl phosphate => 2 H2O + Phosphate + H+ + Pyridoxine phosphate | cytosol | 2.6.99.2 | efal:FH779_15140 or thet:F1847_02130 | -
rxn38693_c: 1.4.3.5 (Plastidal) | Pyridoxine phosphate + O2 => Pyridoxal phosphate + H2O2 | cytosol | 1.4.3.5 | efal:FH779_09435 or bbd:Belba_1368 | -
rxn31960_c: 1.4.3.5 (Plastidal) | Pyridoxamine phosphate + H2O + O2 => NH3 + Pyridoxal phosphate + H2O2 | cytosol | 1.4.3.5 | efal:FH779_09435 or bbd:Belba_1368 | -
rxn01252_c: Pyridoxine:oxygen oxidoreductase (deaminating) | Pyridoxol + O2 => Pyridoxal + H2O2 | cytosol | 1.1.3.12, 1.4.3.5 | efal:FH779_09435 or bbd:Belba_1368 | -
rxn38275_c: PYRIDOXINE-4-DEHYDROGENASE-RXN | NADP + Pyridoxol <=> NADPH + H+ + Pyridoxal | cytosol | 1.1.1.65 | gma:AciX8_4547 | -
rxn01251_c: Pyridoxamine:oxygen oxidoreductase (deaminating) | PM + H2O + O2 => NH3 + H2O2 + Pyridoxal | cytosol | 1.4.3.5 | efal:FH779_09435 or bbd:Belba_1368 | -
rxn03446_c: O-Phospho-4-hydroxy-L-threonine phospho-lyase (adding water) | H2O + 4-(Phosphonooxy)-threonine => 4-Hydroxy-L-threonine + Phosphate | cytosol | 4.2.3.1 | efal:FH779_16410 | -
rxn03445_c: O-Phospho-4-hydroxy-L-threonine:2-oxoglutarate aminotransferase | 4-(Phosphonooxy)-threonine + 2-Oxoglutarate <=> 2-Oxo-3-hydroxy-4-phosphobutanoate + L-Glutamate | cytosol | 2.6.1.52 | efal:FH779_04055 | -